Organism: Oryza barthii
Source: ObarthiiCyc enzyme list, placed on PMN pathways by enzyme name (computationally predicted pathway/genome database)

Steps:
1. a 1-phosphatidyl-1D-myo-inositol 4,5-bisphosphate + H2O => a 1-phosphatidyl-1D-myo-inositol 5-phosphate + phosphate (EC 3.1.3.78)
   no enzyme is linked to this step in the database
   follows step 3
2. 1-phosphatidyl-1D-myo-inositol 3,5-bisphosphate + H2O => a 1-phosphatidyl-1D-myo-inositol 5-phosphate + phosphate (EC 3.1.3.95)
   enzyme: phosphatidylinositol-3,5-bisphosphate 3-phosphatase, encoded by OBART08G23310
3. a 1-phosphatidyl-1D-myo-inositol 5-phosphate + ATP => a 1-phosphatidyl-1D-myo-inositol 4,5-bisphosphate + ADP + H+ (EC 2.7.1.149)
   no enzyme is linked to this step in the database
   follows step 1
4. a 1-phosphatidyl-1D-myo-inositol 4,5-bisphosphate + H2O => a 1,2-diacyl-sn-glycerol + D-myo-inositol (1,4,5)-trisphosphate + H+ (EC 3.1.4.11)
   enzyme: 1-phosphatidylinositol-4,5-bisphosphate phosphodiesterase, encoded by OBART03G13430, OBART05G01940, OBART12G15840, OBART07G27360

Genes (5): OBART08G23310, OBART03G13430, OBART05G01940, OBART12G15840, OBART07G27360

The pathway described above is: D-myo-inositol-5-phosphate metabolism

Identifier: PWY-6367
Pathway class: Cyclitol Biosynthesis; Phospholipid Biosynthesis
Linked pathways: 1-phosphatidyl-1D-myo-inositol 3,5-bisphosphate -> 3-phosphoinositide biosynthesis; D-myo-inositol (1,4,5)-trisphosphate -> D-myo-inositol (1,4,5)-trisphosphate degradation -> D-myo-inositol (1,3,4)-trisphosphate biosynthesis
Evidence in the reference record: experimental
References: PMID 18774718

Summary (from the reference record of this pathway):
General Background myo-Inositol-containing phospholipids play an important role in the control of cellular functions within eukaryotic cells, being part of the intracellular signal transductions pathways from various regulators, including hormones, neurotransmitters, growth factors, and serum [PMID 164246]. When these regulators interact with their receptors in cell membranes, they induce the hydrolysis of certain phosphoinositides to produce second messenger molecules. phosphatidylinositol 5-phosphate was discovered in 1997 in mammalian fibroblasts as a source for phosphatidylinositol 4,5-bisphosphate [PMID 9367159], and is still considered the least-characterized member of the phosphoinositol family. It is believed to play a role as a regulator of membrane trafficking [PMID 18774718]. The best established pathway for the synthesis of phosphatidylinositol 5-phosphate is the dephosphorylation of 1-phosphatidyl-1D-myo-inositol 3,5-bisphosphate, catalyzed by a number of myotubularin-related phosphatases, such as MTMR3 [PMID 11676921] and MTMR14 [PMID 17008356]. Another source for the compound is the removal of the 4-phosphate group from a 1-phosphatidyl-1D-myo-inositol 4,5-bisphosphate by either of two dedicated phsphatases, encoded by TMEM55A and TMEM55B [PMID 16365287]. It has been shown that phosphatidylinositol 5-phosphate is phosphorylated to a 1-phosphatidyl-1D-myo-inositol 4,5-bisphosphate by phosphatidylinositol-5-phosphate 4-kinase, encoded by PIP4K2A [PMID 9367159]. However, the concentration of phosphatidylinositol 5-phosphate in the cell is very low (about 2% of phosphatidylinositol 4-phosphate), and thus it is unlikely that its main role is as a source of a 1-phosphatidyl-1D-myo-inositol 4,5-bisphosphate biosynthesis. However, the exact role of this compound in the cell is still unknown.
